NAD(+) biosynthesis in Acetobacterium bakii

Class: Cofactor biosynthesis. Proteins placed by automatic annotation (unreviewed entries).

Sub-pathway: iminoaspartate from L-aspartate (oxidase route)
Step 1 of 1: L-aspartate oxidase (EC 1.4.3.16). Genes: AKG39_01080 (A0A0L6U4R7)
  L-aspartate + O2 = iminosuccinate + H2O2 [RHEA:25876]

Sub-pathway: nicotinate D-ribonucleotide from nicotinate
Step 1 of 1: nicotinate phosphoribosyltransferase (EC 6.3.4.21). Genes: AKG39_02885 (A0A0L6U3L4)
  5-phospho-alpha-D-ribose 1-diphosphate + nicotinate + ATP + H2O = nicotinate beta-D-ribonucleotide + ADP + phosphate + diphosphate [RHEA:36163]

Sub-pathway: quinolinate from iminoaspartate
Step 1 of 1: quinolinate synthase (EC 2.5.1.72). Genes: AKG39_01085 (A0A0L6U494)
  iminosuccinate + dihydroxyacetone phosphate = quinolinate + phosphate + 2 H2O + H(+) [RHEA:25888]

Sub-pathway: nicotinate D-ribonucleotide from quinolinate
Step 1 of 1: nicotinate-nucleotide diphosphorylase (carboxylating) (EC 2.4.2.19). Genes: AKG39_01075 (A0A0L6U486)
  nicotinate beta-D-ribonucleotide + CO2 + diphosphate = quinolinate + 5-phospho-alpha-D-ribose 1-diphosphate + 2 H(+) [RHEA:12733]

Sub-pathway: deamido-NAD(+) from nicotinate D-ribonucleotide
Step 1 of 1: nicotinate-nucleotide adenylyltransferase (EC 2.7.7.18). Genes: nadD (AKG39_14795, A0A0L6TXH3)
  nicotinate beta-D-ribonucleotide + ATP + H(+) = deamido-NAD(+) + diphosphate [RHEA:22860]

Sub-pathway: NAD(+) from deamido-NAD(+) (L-Gln route)
Step 1 of 1: NAD(+) synthase (glutamine-hydrolyzing) (EC 6.3.5.1). Genes: nadE (AKG39_01920, A0A0L6U3Y5)
  deamido-NAD(+) + L-glutamine + ATP + H2O = L-glutamate + AMP + diphosphate + NAD(+) + H(+) [RHEA:24384]
